Organism: Rossellomorea marisflavi. Proteins placed by automatic annotation (unreviewed entries).

Other members. Genes: AF331_10700 (A0A0M0G428)

Pathway: sucrose metabolism (glycan biosynthesis) in Rossellomorea marisflavi.
